Choline biosynthesis III

Organism: Humulus lupulus var. lupulus
Source: Plant Reactome R-HLP-1119276; GO: choline biosynthetic process (GO:0042425)

Inferred computationally, by protein orthology, from the curated rice pathway; names of forms and residue numbers follow that pathway's proteins.

Parent pathway: Fatty acid and lipid metabolism

Steps in order:

Step 1: phosphoryl-choline+CTP->CDP-choline+diphosphate
ChoP + CTP -> CDP-Cho + PPi
Takes place in: cytosol
Catalysed by: Homologues of choline-phosphate cytidylyltransferase, choline-phosphate cytidylyltransferase activity (EC 2.7.7.15)
Where:
  ChoP = phosphocholine
  CDP-Cho = CDP-choline
  Homologues of choline-phosphate cytidylyltransferase = any of HUMLU_pri_003685F.g54.t1, HUMLU_pri_003685F.g55.t2, HUMLU_pri_005627F.g9.t2
Follows, from another pathway: Choline biosynthesis I
Followed by: step 2

Step 2: CDP-choline+1,2-diacylglycerol->phosphatidylcholine+CMP
DAG + CDP-Cho -> PC + CMP
Takes place in: cytosol
Catalysed by: HUMLU_pri_005314F.g10.t2, diacylglycerol cholinephosphotransferase activity (EC 2.7.8.2)
Where:
  DAG = 1,2-diacyl-sn-glycerol
  PC = 1,2-diacyl-sn-glycero-3-phosphocholine
  CMP = cytidine 5'-monophosphate(2-)
Followed by: step 3

Step 3: phosphatidylcholine+H2O->choline+1,2-diacylglycerol-3-phosphate
PC [cytosol] + H2O -> PA [cytosol] + Cho [cytosol]
Catalysed by: phospholipase D [cytosol], D-type glycerophospholipase activity (EC 3.1.4.4)
Where:
  PA = phosphatidate(2-)
  Cho = choline
  phospholipase D = any of Homologues of phospholipase D
  Homologues of phospholipase D = any of HUMLU_pri_003247F.g28.t2, HUMLU_pri_004920F.g9.t2, HUMLU_pri_001176F.g32.t1

Members (9): HUMLU_pri_001176F.g32.t1, HUMLU_pri_003247F.g28.t2, HUMLU_pri_003685F.g54.t1, HUMLU_pri_003685F.g55.t2, HUMLU_pri_004474F.g9.t1, HUMLU_pri_004920F.g9.t2, HUMLU_pri_005314F.g10.t2, HUMLU_pri_005627F.g9.t2, HUMLU_pri_006786F.g10.t1